A KEGG organism pathway
Organism: Pyrus x bretschneideri (Chinese white pear) (Eukaryotes > Plants > Eudicots > Rose family)
Projected from a reference pathway through KEGG orthologs, so not all of it need apply to this organism.

Reaction sequence 1:
Step 1: beta-D-Glucose 6-phosphate => D-Glucono-1,5-lactone 6-phosphate. beta-D-Glucose 6-phosphate + NADP+ <=> D-Glucono-1,5-lactone 6-phosphate + NADPH + H+ (R02736, EC 1.1.1.363, 1.1.1.49). Catalysed by glucose-6-phosphate 1-dehydrogenase: 103935104, 103959674, 103960936, 103955874, 103961428. Alternatively: beta-D-Glucose 6-phosphate + NAD+ <=> D-Glucono-1,5-lactone 6-phosphate + NADH + H+ (R10907, EC 1.1.1.363). Catalysed by glucose-6-phosphate 1-dehydrogenase: 103935104, 103959674, 103960936, 103955874, 103961428.
Step 2: D-Glucono-1,5-lactone 6-phosphate => 6-Phospho-D-gluconate. D-Glucono-1,5-lactone 6-phosphate + H2O <=> 6-Phospho-D-gluconate (R02035, EC 3.1.1.31). Catalysed by 6-phosphogluconolactonase: 103951607, 103943378, 103943514, 103947271, 103943515.
Step 3: 6-Phospho-D-gluconate => D-Ribulose 5-phosphate. 6-Phospho-D-gluconate + NADP+ <=> D-Ribulose 5-phosphate + CO2 + NADPH + H+ (R01528, EC 1.1.1.44). Catalysed by 6-phosphogluconate dehydrogenase: 103928882, 103927289, 103962710, 103966813. Alternatively: 6-Phospho-D-gluconate + NAD+ <=> D-Ribulose 5-phosphate + CO2 + NADH + H+ (R10221, EC 1.1.1.343). Catalysed by 6-phosphogluconate dehydrogenase: 103928882, 103927289, 103962710, 103966813.

Reaction sequence 2 (genes listed for only part of it):
Step 1: beta-D-Glucose 6-phosphate => D-Glucono-1,5-lactone 6-phosphate. Reaction R02736 (103935104, 103959674, 103960936, 103955874, 103961428), as in step 1 of reaction sequence 1. Alternatively: Reaction R10907 (103935104, 103959674, 103960936, 103955874, 103961428), as in step 1 of reaction sequence 1.
Step 2: D-Glucono-1,5-lactone 6-phosphate => 6-Phospho-D-gluconate. Reaction R02035 (103951607, 103943378, 103943514, 103947271, 103943515), as in step 2 of reaction sequence 1.
Step 3: 6-Phospho-D-gluconate => D-Ribulose 5-phosphate. Reaction R01528 (103928882, 103927289, 103962710, 103966813), as in step 3 of reaction sequence 1. Alternatively: Reaction R10221 (103928882, 103927289, 103962710, 103966813), as in step 3 of reaction sequence 1.
Step 4: D-Ribulose 5-phosphate <=> D-Xylulose 5-phosphate (R01529, EC 5.1.3.1). Catalysed by ribulose-phosphate 3-epimerase: 103931218, 103931387, 103960899.
Step 5: From the product of step 3: D-Ribulose 5-phosphate <=> D-Ribose 5-phosphate. D-Ribose 5-phosphate <=> D-Ribulose 5-phosphate (R01056, EC 5.3.1.6). Catalysed by ribose 5-phosphate isomerase A: 103948384, 103945096, 103947052, 103954419.
Step 6: D-Ribose 5-phosphate + D-Xylulose 5-phosphate <=> Sedoheptulose 7-phosphate + D-Glyceraldehyde 3-phosphate. Reaction R01641. No gene is listed for this step.
Step 7: Sedoheptulose 7-phosphate + D-Glyceraldehyde 3-phosphate <=> D-Erythrose 4-phosphate + D-Fructose 6-phosphate (R08575, EC 2.2.1.2). Catalysed by transaldolase: 103950394, 103935816, 103935819, 103941842, 103944759.
Step 8: D-Erythrose 4-phosphate + D-Xylulose 5-phosphate <=> D-Fructose 6-phosphate + D-Glyceraldehyde 3-phosphate. Reaction R01067. No gene is listed for this step.
Step 9: D-Fructose 6-phosphate <=> alpha-D-Glucose 6-phosphate. alpha-D-Glucose 6-phosphate <=> D-Fructose 6-phosphate (R13199, EC 5.3.1.9). Catalysed by glucose-6-phosphate isomerase: 103934542, 103954379, 103962764, 103955432.
Step 10: alpha-D-Glucose 6-phosphate <=> beta-D-Glucose 6-phosphate (R02739, EC 5.3.1.9). Catalysed by glucose-6-phosphate isomerase: 103934542, 103954379, 103962764, 103955432.

Further reactions:
- D-Fructose 6-phosphate => D-Fructose 1,6-bisphosphate. ATP + D-Fructose 6-phosphate <=> ADP + D-Fructose 1,6-bisphosphate (R00756, EC 2.7.1.11). Catalysed by 6-phosphofructokinase 1: 103930313, 103930314, 103930315, 103930310, 103938414, 103936378, 103952760, 103939870, 103933051, 103957062.
- D-Fructose 1,6-bisphosphate <=> D-Glyceraldehyde 3-phosphate. D-Fructose 1,6-bisphosphate <=> Glycerone phosphate + D-Glyceraldehyde 3-phosphate (R01068, EC 4.1.2.13). Catalysed by fructose-bisphosphate aldolase, class I: 103944294, 103944293, 103947077, 103937074, 103948139, 103955182, 103955183, 103956472, 103966935, 103960023.
- D-Ribose 5-phosphate <=> 5-Phospho-alpha-D-ribose 1-diphosphate. ATP + D-Ribose 5-phosphate <=> AMP + 5-Phospho-alpha-D-ribose 1-diphosphate (R01049, EC 2.7.6.1). Catalysed by ribose-phosphate pyrophosphokinase: 103962480, 103929367, 103965511.
- D-Glyceraldehyde 3-phosphate => 3-Phospho-D-glycerate. D-Glyceraldehyde 3-phosphate + NADP+ + H2O <=> 3-Phospho-D-glycerate + NADPH + H+ (R01058, EC 1.2.1.9). Catalysed by glyceraldehyde-3-phosphate dehydrogenase (NADP+): 103949095, 103955971.
- D-Fructose 6-phosphate <=> D-Fructose 1,6-bisphosphate. Diphosphate + D-Fructose 6-phosphate <=> Orthophosphate + D-Fructose 1,6-bisphosphate (R00764, EC 2.7.1.90). Catalysed by diphosphate-dependent phosphofructokinase: 103948223, 103947241, 103954969, 103961777.
- D-Fructose 1,6-bisphosphate => D-Fructose 6-phosphate. D-Fructose 1,6-bisphosphate + H2O <=> D-Fructose 6-phosphate + Orthophosphate (R00762, EC 3.1.3.11). Catalysed by fructose-1,6-bisphosphatase I: 103949429, 103945335, 103935582, 103958011, 103956105, 103959613, 103959618.
- alpha-D-Glucose 6-phosphate <=> beta-D-Fructose 6-phosphate (R02740, EC 5.3.1.9). Catalysed by glucose-6-phosphate isomerase: 103934542, 103954379, 103962764, 103955432.
- D-Gluconic acid => 6-Phospho-D-gluconate. ATP + D-Gluconic acid <=> ADP + 6-Phospho-D-gluconate (R01737, EC 2.7.1.12). Catalysed by gluconokinase: 103943313, 103951525.
- D-Ribose <=> D-Ribose 5-phosphate. ATP + D-Ribose <=> ADP + D-Ribose 5-phosphate (R01051, EC 2.7.1.15). Catalysed by ribokinase: 103931563.
- alpha-D-Ribose 1-phosphate <=> D-Ribose 5-phosphate (R01057, EC 5.4.2.2). Catalysed by phosphoglucomutase: 103943049, 103960494.
- Deoxyribose <=> 2-Deoxy-D-ribose 5-phosphate. 2-Deoxy-D-ribose 5-phosphate + ADP <=> Deoxyribose + ATP (R02750, EC 2.7.1.15). Catalysed by ribokinase: 103931563.

Name of this pathway: Pentose phosphate pathway - Pyrus x bretschneideri (Chinese white pear)
KEGG pathway pxb00030
Class: Metabolism > Carbohydrate metabolism

Modules complete in this genome:
- PRPP biosynthesis, ribose-5P => PRPP (M00005)
- Pentose phosphate pathway, oxidative phase, glucose-6P => ribulose-5P (M00006)
